Pentose and glucuronate interconversions in Peptoniphilus senegalensis (metagenomic species pangenome msp_1648)
Subsystem of Gut microbiome atlas model msp_1648, a genome-scale metabolic model of Peptoniphilus senegalensis (metagenomic species pangenome msp_1648). It holds 4 reactions.
The model file names no subsystems; reactions are grouped by the subsystem or pathway that their identifiers have in BiGG, VMH, KEGG or MetaCyc, so a group may be only a fragment of its pathway.

1. 2,5-dioxopentanoate:NADP+ 5-oxidoreductase, EC 1.2.1.26
   H2O + NADP + 2,5-Dioxopentanoate → NADPH + 2-Oxoglutarate + 2 H+  (cytosol)

2. ATP:D-ribulose 5-phosphotransferase, EC 2.7.1.16, 2.7.1.47
   ATP + D-Ribulose → ADP + D-Ribulose5-phosphate  (cytosol)

3. D-Altronate hydro-lyase, EC 4.2.1.7
   D-Altronate → H2O + 2-keto-3-deoxygluconate  (cytosol)

4. D-mannonate hydro-lyase, EC 4.2.1.8
   D-Mannonate → H2O + 2-keto-3-deoxygluconate  (cytosol)